Organism: Spirodela polyrhiza
Source: MapMan bin assignment (MapMan store resource 545)

Genes assigned to this bin (1):
- spipo21g0008800

MapMan bin: Protein homeostasis > ubiquitin-proteasome system > ubiquitin-fold protein conjugation > ubiquitin conjugation (ubiquitylation) > ubiquitin-ligase E3 activities > RING-domain E3 ligase activities > RING-H2-class ligase activities > ubiquitin protein ligase (DRR1)
Identifier: 19.2.2.1.4.3.3.9
Parent bin: Protein homeostasis > ubiquitin-proteasome system > ubiquitin-fold protein conjugation > ubiquitin conjugation (ubiquitylation) > ubiquitin-ligase E3 activities > RING-domain E3 ligase activities > RING-H2-class ligase activities
